L-ascorbate biosynthesis via UDP-alpha-D-glucuronate pathway in Oppiella nova

Class: Cofactor biosynthesis. Proteins placed by automatic annotation (unreviewed entries).

Other members. Genes: ONB1V03_LOCUS22551 (A0A7R9MT53)
